Organism: Salmonella enterica subsp. enterica serovar Typhimurium str. LT2. Proteins placed by automatic annotation (unreviewed entries).

Sub-pathway: (S)-tetrahydrodipicolinate from L-aspartate
Step 1 of 4: aspartate kinase (EC 2.7.2.4). Genes: lysC (STM4220, Q8ZKI5)
  L-aspartate + ATP = 4-phospho-L-aspartate + ADP [RHEA:23776]
Step 1 of 4: aspartate kinase (EC 2.7.2.4); homoserine dehydrogenase (EC 1.1.1.3). Genes: metL (STM4101, Q8ZKN4), thrA (STM0002, Q8ZS19)
  L-aspartate + ATP = 4-phospho-L-aspartate + ADP [RHEA:23776]
  L-homoserine + NADP(+) = L-aspartate 4-semialdehyde + NADPH + H(+) [RHEA:15761]
  L-homoserine + NAD(+) = L-aspartate 4-semialdehyde + NADH + H(+) [RHEA:15757]

Sub-pathway: L-lysine from DL-2,6-diaminopimelate
Step 1 of 1: diaminopimelate decarboxylase (EC 4.1.1.20). Genes: lysA (STM3013, Q8ZMA2)
  meso-2,6-diaminopimelate + H(+) = L-lysine + CO2 [RHEA:15101]

Pathway: L-lysine biosynthesis via DAP pathway (amino-acid biosynthesis) in Salmonella enterica subsp. enterica serovar Typhimurium str. LT2.
